L-tryptophan degradation via kynurenine pathway in Sphaerotilus natans subsp. natans DSM 6575

Class: Amino-acid degradation. Proteins placed by automatic annotation (unreviewed entries).

Sub-pathway: L-kynurenine from L-tryptophan
Step 2 of 2: arylformamidase (EC 3.5.1.9). Genes: kynB (X805_15880, A0A059KNP5)
  N-formyl-L-kynurenine + H2O = L-kynurenine + formate + H(+) [RHEA:13009]
